Organism: Candidatus Acidianus copahuensis. Proteins placed by automatic annotation (unreviewed entries).

Sub-pathway: L-alpha-aminoadipate from 2-oxoglutarate
Step 1 of 5: homocitrate synthase (EC 2.3.3.14). Genes: CM19_05175 (A0A031LPU3)
  acetyl-CoA + 2-oxoglutarate + H2O = (2R)-homocitrate + CoA + H(+) [RHEA:12929]

Sub-pathway: L-lysine from L-alpha-aminoadipate (Thermus route)
Step 2 of 5: [amino-group carrier protein]-L-2-aminoadipate 6-kinase (EC 2.7.2.17); [amino-group carrier protein]-L-glutamate 6-kinase (EC 2.7.2.19). Genes: lysZ (CM19_08550, A0A031LNQ2)
  [amino-group carrier protein]-C-terminal-N-(1,4-dicarboxybutan-1-yl)-L-glutamine + ATP = [amino-group carrier protein]-C-terminal-N-(1-carboxy-5-phosphooxy-5-oxopentan-1-yl)-L-glutamine + ADP [RHEA:41944]
  [amino-group carrier protein]-C-terminal-gamma-(L-glutamyl)-L-glutamate + ATP = [amino-group carrier protein]-C-terminal-gamma-(5-phospho-L-glutamyl)-L-glutamate + ADP [RHEA:52632]
Step 3 of 5: [amino-group carrier protein]-6-phospho-L-2-aminoadipate reductase (EC 1.2.1.103); [amino-group carrier protein]-5-phospho-L-glutamate reductase (EC 1.2.1.106). Genes: lysY (CM19_08555, A0A031LN00)
  [amino-group carrier protein]-C-terminal-N-(1-carboxy-5-oxopentan-1-yl)-L-glutamine + phosphate + NADP(+) = [amino-group carrier protein]-C-terminal-N-(1-carboxy-5-phosphooxy-5-oxopentan-1-yl)-L-glutamine + NADPH + H(+) [RHEA:41948]
  [amino-group carrier protein]-C-terminal-gamma-(L-glutamyl-5-semialdehyde)-L-glutamate + phosphate + NADP(+) = [amino-group carrier protein]-C-terminal-gamma-(5-phospho-L-glutamyl)-L-glutamate + NADPH + H(+) [RHEA:52668]
Step 4 of 5: [amino group carrier protein]-gamma-(L-lysyl)-L-glutamate aminotransferase (EC 2.6.1.118); [amino-group carrier protein]-gamma-(L-ornithyl)-L-glutamate aminotransferase (EC 2.6.1.124). Genes: lysJ (CM19_08530, A0A031LMZ5)
  [amino-group carrier protein]-C-terminal-gamma-(L-lysyl)-L-glutamate + 2-oxoglutarate = [amino-group carrier protein]-C-terminal-N-(1-carboxy-5-oxopentan-1-yl)-L-glutamine + L-glutamate [RHEA:41952]
  [amino-group carrier protein]-C-terminal-gamma-(L-ornithyl)-L-glutamate + 2-oxoglutarate = [amino-group carrier protein]-C-terminal-gamma-(L-glutamyl-5-semialdehyde)-L-glutamate + L-glutamate [RHEA:52672]
Step 5 of 5: [amino group carrier protein]-lysine hydrolase (EC 3.5.1.130); [amino group carrier protein]-ornithine hydrolase (EC 3.5.1.132). Genes: lysK (CM19_08525, A0A031LNP8)
  [amino-group carrier protein]-C-terminal-gamma-(L-lysyl)-L-glutamate + H2O = [amino-group carrier protein]-C-terminal-L-glutamate + L-lysine [RHEA:48684]
  [amino-group carrier protein]-C-terminal-gamma-(L-ornithyl)-L-glutamate + H2O = [amino-group carrier protein]-C-terminal-L-glutamate + L-ornithine [RHEA:52676]

Pathway: L-lysine biosynthesis via AAA pathway (amino-acid biosynthesis) in Candidatus Acidianus copahuensis.
